DNA damage response > homologous recombination repair (HR) > single-strand annealing (SSA) pathway > protein factor (RAD51D)
Lupinus albus, MapMan bin assignment (PLAZA 5.0)

Identifier: 14.3.8.2
Parent bin: DNA damage response > homologous recombination repair (HR) > single-strand annealing (SSA) pathway

Genes assigned to this bin (1):
- Lalb_Chr19g0137651
